Purine nucleoside salvage in Vombatus ursinus

Class: Purine metabolism. Proteins placed by automatic annotation (unreviewed entries).

Member: purine-nucleoside phosphorylase (EC 2.4.2.1). Genes: ENSVURG00010011718.1 (A0A4X2KZ29)
  inosine + phosphate = alpha-D-ribose 1-phosphate + hypoxanthine [RHEA:27646]
  guanosine + phosphate = alpha-D-ribose 1-phosphate + guanine [RHEA:13233]
  2'-deoxyguanosine + phosphate = 2-deoxy-alpha-D-ribose 1-phosphate + guanine [RHEA:27738]
  2'-deoxyinosine + phosphate = 2-deoxy-alpha-D-ribose 1-phosphate + hypoxanthine [RHEA:27750]
Member: purine-nucleoside phosphorylase (EC 2.4.2.1). Genes: PNP (A0A4X2LWY5)
  inosine + phosphate = alpha-D-ribose 1-phosphate + hypoxanthine [RHEA:27646]
  guanosine + phosphate = alpha-D-ribose 1-phosphate + guanine [RHEA:13233]
  2'-deoxyinosine + phosphate = 2-deoxy-alpha-D-ribose 1-phosphate + hypoxanthine [RHEA:27750]
  2'-deoxyguanosine + phosphate = 2-deoxy-alpha-D-ribose 1-phosphate + guanine [RHEA:27738]
